Gut microbiome atlas model msp_0717: Terpenoid backbone biosynthesis
Organism: unclassified Ruminococcus (metagenomic species pangenome msp_0717)
16 reactions.
The model file names no subsystems; reactions are grouped by the subsystem or pathway that their identifiers have in BiGG, VMH, KEGG or MetaCyc, so a group may be only a fragment of its pathway.

reaction | equation | compartment | EC | gene rule | PMID
(R)-Mevalonate:NAD+ oxidoreductase (CoA-acetylating) | 2 NAD + CoA + Mevalonic acid ⇌ 2 NADH + 2 H+ + HMG-CoA | cytosol | 1.1.1.88 | - | -
ATP:(R)-5-phosphomevalonate phosphotransferase | ATP + 5-phosphomevalonate ⇌ ADP + 5-diphosphomevalonate | cytosol | 2.7.4.2 | - | -
ATP:(R)-5-diphosphomevalonate carboxy-lyase (dehydrating) | ATP + 5-diphosphomevalonate → ADP + Phosphate + CO2 + Isopentenyldiphosphate | cytosol | 4.1.1.33 | - | -
Isopentenyl-diphosphate delta3-delta2-isomerase | Isopentenyldiphosphate ⇌ DMAPP | cytosol | 5.3.3.2 | - | -
Dimethylallyl-diphosphate:isopentenyl-diphosphate | Isopentenyldiphosphate + DMAPP → PPi + Geranyldiphosphate | cytosol | 2.5.1.1, 2.5.1.10, 2.5.1.29 | - | -
Geranyl-diphosphate:isopentenyl-diphosphate geranyltrans-transferase | Isopentenyldiphosphate + Geranyldiphosphate → PPi + Farnesyldiphosphate | cytosol | 2.5.1.1, 2.5.1.10, 2.5.1.29 | - | -
trans,trans-Farnesyl-diphosphate:isopentenyl-diphosphate | Isopentenyldiphosphate + Farnesyldiphosphate → PPi + Geranylgeranyl diphosphate | cytosol | 2.5.1.29 | - | -
decaprenyl synthase | 7 Isopentenyldiphosphate + Farnesyldiphosphate → 7 PPi + all trans Decaprenyl diphosphate | cytosol | 2.5.1.91 | - | -
di-trans,poly-cis-Decaprenyl-diphosphate:isopentenyl-diphosphate | 7 Isopentenyldiphosphate + trans,trans,cis-Geranylgeranyl diphosphate → 7 PPi + Bactoprenyl diphosphate | cytosol | 2.5.1.31 | - | -
CTP: 2-C-Methyl-D-erythritol 4-phosphate cytidylyltransferase | CTP + 2-C-methyl-D-erythritol4-phosphate ⇌ PPi + 4--cytidine5-diphospho-2-C-methyl-D-erythritol | cytosol | 2.7.7.60 | - | -
ATP: 4-(Cytidine 5'-diphospho)-2-C-methyl-D-erythritol | ATP + 4--cytidine5-diphospho-2-C-methyl-D-erythritol ⇌ ADP + 2-phospho-4--cytidine5-diphospho-2-C-methyl-D-erythritol | cytosol | 2.7.1.148 | - | -
2-Phospho-4-(cytidine 5'-diphospho)-2-C-methyl-D-erythritol | CMP + 2-C-methyl-D-erythritol2-4-cyclodiphosphate → 2-phospho-4--cytidine5-diphospho-2-C-methyl-D-erythritol | cytosol | 4.6.1.12 | - | -
1-Deoxy-D-xylulose-5-phosphate isomeroreductase | NADP + 2-C-methyl-D-erythritol4-phosphate ⇌ NADPH + H+ + 1-deoxy-D-xylulose5-phosphate | cytosol | 1.1.1.267 | - | -
(E)-4-hydroxy-3-methylbut-2-en-1-yl-diphosphate:oxidized ferredoxinoxidoreductase (hydrating) | 2-C-methyl-D-erythritol2-4-cyclodiphosphate + 2 Reducedferredoxin ⇌ H2O + 1-Hydroxy-2-methyl-2-butenyl 4-diphosphate + 2 Oxidizedferredoxin | cytosol | 1.17.7.1 | - | -
isopentenyl-diphosphate:NAD(P)+ oxidoreductase | NADPH + H+ + 1-Hydroxy-2-methyl-2-butenyl 4-diphosphate → H2O + NADP + Isopentenyldiphosphate | cytosol | 1.17.1.2 | - | -
1-hydroxy-2-methyl-2-(E)-butenyl 4-diphosphate reductase (dmpp) | NADH + H+ + 1-Hydroxy-2-methyl-2-butenyl 4-diphosphate → H2O + NAD + DMAPP | cytosol | 1.17.1.2 | - | -